Protein biosynthesis > organelle machinery > plastidial ribosome > small ribosomal subunit proteome > component psRPS6
Marchantia polymorpha, MapMan bin assignment (PLAZA 5.0)

Identifier: 17.7.2.2.6
Parent bin: Protein biosynthesis > organelle machinery > plastidial ribosome > small ribosomal subunit proteome

Genes assigned to this bin (1):
- Mapoly0115s0060
